Lyases: phosphorus-oxygen lyases (EC 4.6) in the metabolic network rhea_MOUSE of Mus musculus (Mouse)

- cyclic pyranopterin monophosphate synthase: (8S)-3',8-cyclo-7,8-dihydroguanosine 5'-triphosphate <=> cyclic pyranopterin phosphate + diphosphate [generic compartment 1]. Genes: Mocs1. EC 4.6.1.17
- FAD-AMP lyase (cyclizing): riboflavin cyclic-4',5'-phosphate + AMP + 2 H(+) <=> FAD [generic compartment 1]. Genes: Tkfc. EC 4.6.1.15
- guanylate cyclase: GTP <=> diphosphate + 3',5'-cyclic GMP [generic compartment 1]. Genes: Npr1 or Npr2 or Gucy2c or Gucy2e or Gucy2f or Gucy1a1 or Gucy1b1 or Gucy2d or Gucy2g. EC 4.6.1.2
- ribonuclease T2: a 3'-end 3'-phospho-ribonucleotide-RNA + a 5'-end dephospho-ribonucleoside-RNA <=> a ribonucleotidyl-ribonucleotide-RNA + H2O [generic compartment 1]. Genes: Rnase6pl or Rnaset2b. EC 4.6.1.19
- adenylate cyclase: diphosphate + 3',5'-cyclic AMP <=> ATP [generic compartment 1]. Genes: Adcy1 or Adcy3 or Adcy4 or Adcy5 or Adcy7 or Adcy8 or Adcy9 or Adcy10 or ACLP_MOUSE or Adcy2 or Adcy6. EC 4.6.1.1
